L-lysine degradation via saccharopine pathway in Bordetella genomosp. 4

Class: Amino-acid degradation. Proteins placed by automatic annotation (unreviewed entries).

Sub-pathway: glutaryl-CoA from L-lysine
Step 6 of 6: dihydrolipoyllysine-residue succinyltransferase (EC 2.3.1.61). Genes: CAL20_08100 (A0A261U7H1)
  N(6)-[(R)-dihydrolipoyl]-L-lysyl-[protein] + succinyl-CoA = N(6)-[(R)-S(8)-succinyldihydrolipoyl]-L-lysyl-[protein] + CoA [RHEA:15213]
